IMP biosynthesis via de novo pathway in Poseidonocella sedimentorum

Class: Purine metabolism. Proteins placed by automatic annotation (unreviewed entries).

Sub-pathway: IMP from 5-formamido-1-(5-phospho-D-ribosyl)imidazole-4-carboxamide
Step 1 of 1: IMP cyclohydrolase (EC 3.5.4.10); phosphoribosylaminoimidazolecarboxamide formyltransferase (EC 2.1.2.3). Genes: purH (SAMN04515673_10895, A0A1I6E8W4)
  IMP + H2O = 5-formamido-1-(5-phospho-D-ribosyl)imidazole-4-carboxamide [RHEA:18445]
  (6R)-10-formyltetrahydrofolate + 5-amino-1-(5-phospho-beta-D-ribosyl)imidazole-4-carboxamide = 5-formamido-1-(5-phospho-D-ribosyl)imidazole-4-carboxamide + (6S)-5,6,7,8-tetrahydrofolate [RHEA:22192]

Sub-pathway: N(1)-(5-phospho-D-ribosyl)glycinamide from 5-phospho-alpha-D-ribose 1-diphosphate
Step 1 of 2: amidophosphoribosyltransferase (EC 2.4.2.14). Genes: purF (SAMN04515673_10978, A0A1I6EC27)
  5-phospho-beta-D-ribosylamine + L-glutamate + diphosphate = 5-phospho-alpha-D-ribose 1-diphosphate + L-glutamine + H2O [RHEA:14905]
Step 2 of 2: phosphoribosylamine--glycine ligase (EC 6.3.4.13). Genes: purD (SAMN04515673_1128, A0A1I6EHQ5)
  5-phospho-beta-D-ribosylamine + glycine + ATP = N(1)-(5-phospho-beta-D-ribosyl)glycinamide + ADP + phosphate + H(+) [RHEA:17453]

Sub-pathway: N(2)-formyl-N(1)-(5-phospho-D-ribosyl)glycinamide from N(1)-(5-phospho-D-ribosyl)glycinamide (10-formyl THF route)
Step 1 of 1: phosphoribosylglycinamide formyltransferase 1 (EC 2.1.2.2). Genes: purN (SAMN04515673_1038, A0A1I6DD57)
  N(1)-(5-phospho-beta-D-ribosyl)glycinamide + (6R)-10-formyltetrahydrofolate = N(2)-formyl-N(1)-(5-phospho-beta-D-ribosyl)glycinamide + (6S)-5,6,7,8-tetrahydrofolate + H(+) [RHEA:15053]

Sub-pathway: 5-amino-1-(5-phospho-D-ribosyl)imidazole from N(2)-formyl-N(1)-(5-phospho-D-ribosyl)glycinamide
Step 1 of 2: phosphoribosylformylglycinamidine synthase (EC 6.3.5.3). Genes: purL (SAMN04515673_101248, A0A1I6CRI2), purS (SAMN04515673_10319, A0A1I6DDL6)
  N(2)-formyl-N(1)-(5-phospho-beta-D-ribosyl)glycinamide + L-glutamine + ATP + H2O = 2-formamido-N(1)-(5-O-phospho-beta-D-ribosyl)acetamidine + L-glutamate + ADP + phosphate + H(+) [RHEA:17129]
Step 1 of 2: phosphoribosylformylglycinamidine synthase (EC 6.3.5.3); glutaminase (EC 3.5.1.2). Genes: purQ (SAMN04515673_10320, A0A1I6DDI0)
  N(2)-formyl-N(1)-(5-phospho-beta-D-ribosyl)glycinamide + L-glutamine + ATP + H2O = 2-formamido-N(1)-(5-O-phospho-beta-D-ribosyl)acetamidine + L-glutamate + ADP + phosphate + H(+) [RHEA:17129]
  L-glutamine + H2O = L-glutamate + NH4(+) [RHEA:15889]
Step 2 of 2: phosphoribosylformylglycinamidine cyclo-ligase (EC 6.3.3.1). Genes: purM (SAMN04515673_1037, A0A1I6DD87)
  2-formamido-N(1)-(5-O-phospho-beta-D-ribosyl)acetamidine + ATP = 5-amino-1-(5-phospho-beta-D-ribosyl)imidazole + ADP + phosphate + H(+) [RHEA:23032]

Sub-pathway: 5-amino-1-(5-phospho-D-ribosyl)imidazole-4-carboxylate from 5-amino-1-(5-phospho-D-ribosyl)imidazole (N5-CAIR route)
Step 1 of 2: 5-(carboxyamino)imidazole ribonucleotide synthase (EC 6.3.4.18). Genes: purK (SAMN04515673_10866, A0A1I6E8H3)
  5-amino-1-(5-phospho-beta-D-ribosyl)imidazole + hydrogencarbonate + ATP = 5-carboxyamino-1-(5-phospho-D-ribosyl)imidazole + ADP + phosphate + 2 H(+) [RHEA:19317]
Step 2 of 2: 5-(carboxyamino)imidazole ribonucleotide mutase (EC 5.4.99.18). Genes: purE (SAMN04515673_10865, A0A1I6E8G5)
  5-carboxyamino-1-(5-phospho-D-ribosyl)imidazole + H(+) = 5-amino-1-(5-phospho-D-ribosyl)imidazole-4-carboxylate [RHEA:13193]

Sub-pathway: 5-amino-1-(5-phospho-D-ribosyl)imidazole-4-carboxamide from 5-amino-1-(5-phospho-D-ribosyl)imidazole-4-carboxylate
Step 1 of 2: phosphoribosylaminoimidazolesuccinocarboxamide synthase (EC 6.3.2.6). Genes: purC (SAMN04515673_10318, A0A1I6DDB1)
  5-amino-1-(5-phospho-D-ribosyl)imidazole-4-carboxylate + L-aspartate + ATP = (2S)-2-[5-amino-1-(5-phospho-beta-D-ribosyl)imidazole-4-carboxamido]succinate + ADP + phosphate + 2 H(+) [RHEA:22628]
Step 2 of 2: adenylosuccinate lyase (EC 4.3.2.2). Genes: SAMN04515673_11272 (A0A1I6EIU9)
  N(6)-(1,2-dicarboxyethyl)-AMP = fumarate + AMP [RHEA:16853]
  (2S)-2-[5-amino-1-(5-phospho-beta-D-ribosyl)imidazole-4-carboxamido]succinate = 5-amino-1-(5-phospho-beta-D-ribosyl)imidazole-4-carboxamide + fumarate [RHEA:23920]

Sub-pathway: formate from 10-formyl-5,6,7,8-tetrahydrofolate
Step 1 of 1: formyltetrahydrofolate deformylase (EC 3.5.1.10). Genes: purU (SAMN04515673_1074, A0A1I6E2R4)
  (6R)-10-formyltetrahydrofolate + H2O = (6S)-5,6,7,8-tetrahydrofolate + formate + H(+) [RHEA:19833]
